NAD(+) biosynthesis in Fusobacterium gonidiaformans 3-1-5R

Class: Cofactor biosynthesis. Proteins placed by automatic annotation (unreviewed entries).

Sub-pathway: nicotinate D-ribonucleotide from nicotinate
Step 1 of 1: nicotinate phosphoribosyltransferase (EC 6.3.4.21). Genes: pncB (FSBG_01058, E5BGD8)
  5-phospho-alpha-D-ribose 1-diphosphate + nicotinate + ATP + H2O = nicotinate beta-D-ribonucleotide + ADP + phosphate + diphosphate [RHEA:36163]

Sub-pathway: deamido-NAD(+) from nicotinate D-ribonucleotide
Step 1 of 1: nicotinate-nucleotide adenylyltransferase (EC 2.7.7.18). Genes: nadD (FSBG_00689, E5BDR6)
  nicotinate beta-D-ribonucleotide + ATP + H(+) = deamido-NAD(+) + diphosphate [RHEA:22860]

Sub-pathway: NAD(+) from deamido-NAD(+) (ammonia route)
Step 1 of 1: NAD(+) synthase (EC 6.3.1.5). Genes: nadE (FSBG_01691, E5BI71)
  deamido-NAD(+) + NH4(+) + ATP = AMP + diphosphate + NAD(+) + H(+) [RHEA:21188]
